L-homocysteine biosynthesis in Leptospira fluminis

Class: Amino-acid biosynthesis. Proteins placed by automatic annotation (unreviewed entries).

Sub-pathway: L-homocysteine from S-adenosyl-L-homocysteine
Step 1 of 1: adenosylhomocysteinase (EC 3.13.2.1). Genes: ahcY (EHO61_05435, A0A4R9GQJ4)
  S-adenosyl-L-homocysteine + H2O = L-homocysteine + adenosine [RHEA:21708]
